Organism: Chitinophaga niabensis. Proteins placed by automatic annotation (unreviewed entries).

Sub-pathway: IMP from hypoxanthine
Step 1 of 1: hypoxanthine phosphoribosyltransferase (EC 2.4.2.8). Genes: SAMN04488055_3257 (A0A1N6H9P3)
  IMP + diphosphate = hypoxanthine + 5-phospho-alpha-D-ribose 1-diphosphate [RHEA:17973]
  GMP + diphosphate = guanine + 5-phospho-alpha-D-ribose 1-diphosphate [RHEA:25424]

Pathway: IMP biosynthesis via salvage pathway (purine metabolism) in Chitinophaga niabensis.
